L-histidine biosynthesis in Colletotrichum sojae

Class: Amino-acid biosynthesis. Proteins placed by automatic annotation (unreviewed entries).

Sub-pathway: L-histidine from 5-phospho-alpha-D-ribose 1-diphosphate
Step 1 of 9: ATP phosphoribosyltransferase (EC 2.4.2.17). Genes: CSOJ01_01780 (A0A8H6N404)
  1-(5-phospho-beta-D-ribosyl)-ATP + diphosphate = 5-phospho-alpha-D-ribose 1-diphosphate + ATP [RHEA:18473]
Step 3 of 9: phosphoribosyl-AMP cyclohydrolase (EC 3.5.4.19); phosphoribosyl-ATP diphosphatase (EC 3.6.1.31); histidinol dehydrogenase (EC 1.1.1.23). Genes: CSOJ01_00644 (A0A8H6JXY7)
  1-(5-phospho-beta-D-ribosyl)-5'-AMP + H2O = 1-(5-phospho-beta-D-ribosyl)-5-[(5-phospho-beta-D-ribosylamino)methylideneamino]imidazole-4-carboxamide [RHEA:20049]
  1-(5-phospho-beta-D-ribosyl)-ATP + H2O = 1-(5-phospho-beta-D-ribosyl)-5'-AMP + diphosphate + H(+) [RHEA:22828]
  L-histidinol + 2 NAD(+) + H2O = L-histidine + 2 NADH + 3 H(+) [RHEA:20641]
Step 4 of 9: 1-(5-phosphoribosyl)-5-[(5-phosphoribosylamino)methylideneamino]imidazole-4-carboxamide isomerase (EC 5.3.1.16). Genes: CSOJ01_00761 (A0A8H6N5R3)
  1-(5-phospho-beta-D-ribosyl)-5-[(5-phospho-beta-D-ribosylamino)methylideneamino]imidazole-4-carboxamide = 5-[(5-phospho-1-deoxy-D-ribulos-1-ylimino)methylamino]-1-(5-phospho-beta-D-ribosyl)imidazole-4-carboxamide [RHEA:15469]
Step 5 of 9: imidazole glycerol-phosphate synthase (EC 4.3.2.10); glutaminase (EC 3.5.1.2). Genes: CSOJ01_09730 (A0A8H6MQ76)
  5-[(5-phospho-1-deoxy-D-ribulos-1-ylimino)methylamino]-1-(5-phospho-beta-D-ribosyl)imidazole-4-carboxamide + L-glutamine = D-erythro-1-(imidazol-4-yl)glycerol 3-phosphate + 5-amino-1-(5-phospho-beta-D-ribosyl)imidazole-4-carboxamide + L-glutamate + H(+) [RHEA:24793]
  L-glutamine + H2O = L-glutamate + NH4(+) [RHEA:15889]
Step 6 of 9: imidazoleglycerol-phosphate dehydratase (EC 4.2.1.19). Genes: CSOJ01_01188 (A0A8H6N528)
  D-erythro-1-(imidazol-4-yl)glycerol 3-phosphate = 3-(imidazol-4-yl)-2-oxopropyl phosphate + H2O [RHEA:11040]
Step 8 of 9: histidinol-phosphatase (EC 3.1.3.15). Genes: CSOJ01_00969 (A0A8H6JWT2)
  L-histidinol phosphate + H2O = L-histidinol + phosphate [RHEA:14465]
